Organism: Eutrema salsugineum
Source: PlantRegMap
Method: promoter motif matches that lie in conserved elements or pass the FunTFBS conservation filter

Targets with a functional binding site (FunTFBS) (5):
Thhalv10017259m.g, Thhalv10006126m.g, Thhalv10003175m.g, Thhalv10004643m.g, Thhalv10003630m.g

Targets with a motif in a conserved element (45):
Thhalv10020861m.g, Thhalv10024537m.g, Thhalv10017357m.g, Thhalv10016475m.g, Thhalv10003974m.g, Thhalv10004510m.g, Thhalv10019228m.g, Thhalv10018540m.g, Thhalv10008092m.g, Thhalv10012967m.g, Thhalv10005469m.g, Thhalv10010708m.g, Thhalv10023466m.g, Thhalv10005619m.g, Thhalv10017932m.g, Thhalv10012337m.g, Thhalv10001951m.g, Thhalv10016337m.g, Thhalv10004599m.g, Thhalv10016040m.g, Thhalv10028712m.g, Thhalv10013355m.g, Thhalv10005780m.g, Thhalv10017526m.g, Thhalv10008914m.g,
Thhalv10018610m.g, Thhalv10010146m.g, Thhalv10011069m.g, Thhalv10001077m.g, Thhalv10023485m.g, Thhalv10006853m.g, Thhalv10014029m.g, Thhalv10010309m.g, Thhalv10009218m.g, Thhalv10017947m.g, Thhalv10017556m.g, Thhalv10008773m.g, Thhalv10020915m.g, Thhalv10006472m.g, Thhalv10001387m.g, Thhalv10002592m.g, Thhalv10006038m.g, Thhalv10026702m.g, Thhalv10021001m.g, Thhalv10025438m.g

Regulon: Thhalv10028440m.g targets
